# Efferocytosis - Capsella rubella (pink shepherd's-purse)
KEGG pathway crb04148
Organism: Capsella rubella (pink shepherd's-purse) (Eukaryotes > Plants > Eudicots > Mustard family)
The steps and any description are KEGG's general ones. This genome's genes are matched to them by orthology.
Class: Cellular Processes > Transport and catabolism

Interactions and regulation (reference wiring, genes placed by orthology):
- Key: -> activation, -| inhibition, => induced expression, =| repressed expression, --- binding, -+- dissociation, ..> indirect effect, -/- lost interaction, ... state change.
- 17884190 [DRS2]/17895561 [DRS2]/17900820 [DRS2] --- 17874737 [TMEM30] group (17874737 [TMEM30], 17890897 [TMEM30], 17895335 [TMEM30], 17897607 [TMEM30], 17899356 [TMEM30])
- 17884190 [DRS2]/17895561 [DRS2]/17900820 [DRS2] ... Phosphatidylserine
- 17875895 [MAP2K1] phosphorylates 17898722 [ERK]
- 17898722 [ERK] => 17898482 [ATP2A] (indirect effect)
- 17877175 [RAB5A]/17877898 [RAB5A]/17887450 [RAB5A] --- 17898261 [VPS3] group (17898261 [VPS3], 17882754 [VPS8], 17893055 [VPS11], 17888462 [VPS16], 17899113 [VPS18], 17885899 [VPS33A])
- S-Adenosyl-L-methionine -> 17884584 [DNMT3]
- 17884584 [DNMT3] -| 17890913 [DUSP2S] (indirect effect)
- 17890913 [DUSP2S] -| 17898722 [ERK]
- 17877403 [PQLC2]/17880656 [PQLC2]/17888131 [PQLC2] ... L-Arginine
- 17893055 [VPS11] group (17893055 [VPS11], 17888462 [VPS16], 17899113 [VPS18], 17885899 [VPS33A], 17877884 [VPS39], 17899990 [VPS41]) --- 17882121 [RAB7A] group (17882121 [RAB7A], 17888014 [RAB7A], 17890801 [RAB7A], 17891076 [RAB7A], 17897914 [RAB7A], 17899536 [RAB7A], 17900583 [RAB7A])

Genes:
- 17878499: sphingosine kinase 2 isoform X1 [K04718; EC 2.7.1.91]
- 17878619: sphingosine kinase 1 isoform X1 [K04718; EC 2.7.1.91]
- 17898722: mitogen-activated protein kinase 13 isoform X1 [K04371; EC 2.7.11.24]
- 17875895: mitogen-activated protein kinase kinase 6 [K04368; EC 2.7.12.2]
- 17884584: uncharacterized protein LOC17884584 [K17398; EC 2.1.1.37]
- 17898482: calcium-transporting ATPase 3, endoplasmic reticulum-type [K05853; EC 7.2.2.10]
- 17890913: protein-tyrosine-phosphatase IBR5 [K04459; EC 3.1.3.16, 3.1.3.48]
- 17884190: phospholipid-transporting ATPase 1 [K14802; EC 7.6.2.1]
- 17895561: phospholipid-transporting ATPase 3 isoform X1 [K14802; EC 7.6.2.1]
- 17900820: phospholipid-transporting ATPase 3 isoform X1 [K14802; EC 7.6.2.1]
- 17874737: putative ALA-interacting subunit 2 [K26935]
- 17890897: ALA-interacting subunit 1 [K26935]
- 17895335: ALA-interacting subunit 5 [K26935]
- 17897607: putative ALA-interacting subunit 4 [K26935]
- 17899356: ALA-interacting subunit 3 [K26935]
- 17874806: rac-like GTP-binding protein ARAC2 [K04392]
- 17875284: rac-like GTP-binding protein ARAC10 isoform X1 [K04392]
- 17877427: rac-like GTP-binding protein ARAC6 [K04392]
- 17878387: rac-like GTP-binding protein ARAC7 [K04392]
- 17880477: rac-like GTP-binding protein ARAC3 [K04392]
- 17885039: rac-like GTP-binding protein ARAC8 [K04392]
- 17885444: rac-like GTP-binding protein ARAC11 [K04392]
- 17888088: rac-like GTP-binding protein ARAC9 [K04392]
- 17892810: rac-like GTP-binding protein ARAC1 [K04392]
- 17895776: rac-like GTP-binding protein ARAC5 [K04392]
- 17900101: rac-like GTP-binding protein ARAC4 [K04392]
- 17895167: calreticulin-1 [K08057]
- 17897159: calreticulin-2 [K08057]
- 17898710: calreticulin-2 [K08057]
- 17899047: calreticulin-3 [K08057]
- 17877175: ras-related protein RABF2a [K07887]
- 17877898: ras-related protein RABF2b [K07887]
- 17887450: ras-related protein RABF1 [K07887]
- 17898261: transforming growth factor-beta receptor-associated protein 1 [K20177]
- 17882754: vacuolar protein sorting-associated protein 8 homolog [K20178]
- 17893055: vacuolar protein-sorting-associated protein 11 homolog [K20179]
- 17888462: protein VACUOLELESS1 [K20180]
- 17899113: vacuolar protein sorting-associated protein 18 homolog [K20181]
- 17885899: vacuolar protein-sorting-associated protein 33 homolog [K20182]
- 17877884: vam6/Vps39-like protein [K20183]
- 17899990: vacuolar protein sorting-associated protein 41 homolog [K20184]
- 17882121: ras-related protein RABG3a [K07897; EC 3.6.5.2]
- 17888014: ras-related protein RABG2 [K07897; EC 3.6.5.2]
- 17890801: ras-related protein RABG3f [K07897; EC 3.6.5.2]
- 17891076: ras-related protein RABG3c [K07897; EC 3.6.5.2]
- 17897914: ras-related protein RABG3b [K07897; EC 3.6.5.2]
- 17899536: ras-related protein RABG3e [K07897; EC 3.6.5.2]
- 17900583: ras-related protein RABG3d [K07897; EC 3.6.5.2]
- 17877403: probable vacuolar amino acid transporter YPQ3 [K23678]
- 17880656: uncharacterized protein LOC17880656 [K23678]
- 17888131: uncharacterized protein LOC17888131 [K23678]
- 17881431: arginase 2, chloroplastic/mitochondrial [K01476; EC 3.5.3.1]
- 17882100: arginase 1, mitochondrial [K01476; EC 3.5.3.1]
- 17882690: cytochrome b-c1 complex subunit Rieske-2, mitochondrial [K00411; EC 7.1.1.8]
- 17883484: cytochrome b-c1 complex subunit Rieske-2, mitochondrial [K00411; EC 7.1.1.8]
- 17881186: triacylglycerol lipase 2 isoform X1 [K01052; EC 3.1.1.13]
- 17892282: triacylglycerol lipase 1 [K01052; EC 3.1.1.13]
